TRNA-queuosine biosynthesis in Desulfoscipio gibsoniae DSM 7213

Class: tRNA modification. Proteins placed by automatic annotation (unreviewed entries).

Member: preQ1 synthase (EC 1.7.1.13). Genes: queF (Desgi_4262, R4KLI7)
  7-aminomethyl-7-carbaguanine + 2 NADP(+) = 7-cyano-7-carbaguanine + 2 NADPH + 3 H(+) [RHEA:13409]
Member: tRNA-guanosine(34) preQ1 transglycosylase (EC 2.4.2.29). Genes: tgt (Desgi_1796, R4KF74)
  7-aminomethyl-7-carbaguanine + guanosine(34) in tRNA = 7-aminomethyl-7-carbaguanosine(34) in tRNA + guanine [RHEA:24104]
Member: S-adenosylmethionine:tRNA ribosyltransferase-isomerase (EC 2.4.99.17). Genes: queA (Desgi_1795, R4KDH9)
  7-aminomethyl-7-carbaguanosine(34) in tRNA + S-adenosyl-L-methionine = epoxyqueuosine(34) in tRNA + adenine + L-methionine + 2 H(+) [RHEA:32155]
Member: epoxyqueuosine reductase (EC 1.17.99.6). Genes: queH (Desgi_1792, R4KL37)
  epoxyqueuosine(34) in tRNA + AH2 = queuosine(34) in tRNA + A + H2O [RHEA:32159]
